D-tagatose 6-phosphate degradation in Coprobacillus cateniformis

Class: Carbohydrate metabolism. Proteins placed by automatic annotation (unreviewed entries).

Sub-pathway: D-glyceraldehyde 3-phosphate and glycerone phosphate from D-tagatose 6-phosphate
Step 1 of 2: tagatose-6-phosphate kinase (EC 2.7.1.144). Genes: HMPREF9488_00522 (E7G6Y4), HMPREF9488_01955 (E7GB15)
  D-tagatofuranose 6-phosphate + ATP = D-tagatofuranose 1,6-bisphosphate + ADP + H(+) [RHEA:12420]
